Fatty acid biosynthesis in Prunella fulvescens

Class: Lipid metabolism. Proteins placed by automatic annotation (unreviewed entries).

Member: [acyl-carrier-protein] S-malonyltransferase (EC 2.3.1.39). Genes: Mcat (PRUFUL_R07930, A0A7L2ZRP7), Dep5 (PRUFUL_R06518, A0A7L3ACI1)
  holo-[ACP] + malonyl-CoA = malonyl-[ACP] + CoA [RHEA:41792]
Member: very-long-chain (3R)-3-hydroxyacyl-CoA dehydratase (EC 4.2.1.134). Genes: Hacd4 (PRUFUL_R13185, A0A7L2ZUC6), Hacd2 (PRUFUL_R07140, A0A7L2ZVJ6), Hacd1 (PRUFUL_R00445, A0A7L3A9S0), Hacd3 (PRUFUL_R06907, A0A7L3ABW0)
  a very-long-chain (3R)-3-hydroxyacyl-CoA = a very-long-chain (2E)-enoyl-CoA + H2O [RHEA:45812]
  (3R)-hydroxyhexadecanoyl-CoA = (2E)-hexadecenoyl-CoA + H2O [RHEA:39159]
